A KEGG organism pathway
Organism: Flavobacterium johnsoniae UW101 (Prokaryotes > Bacteria > Bacteroidota > Flavobacterium)
Genes are placed on KEGG's reference pathway by orthology. The organism may not use every step.

Reaction sequence 1
Step 1: Dimethylallyl diphosphate + Isopentenyl diphosphate => Geranyl diphosphate. Dimethylallyl diphosphate + Isopentenyl diphosphate <=> Diphosphate + Geranyl diphosphate (R01658, EC 2.5.1.1). Catalysed by geranylgeranyl diphosphate synthase, type II: Fjoh_1263.
Step 2: Geranyl diphosphate + Isopentenyl diphosphate => trans,trans-Farnesyl diphosphate. Geranyl diphosphate + Isopentenyl diphosphate <=> Diphosphate + trans,trans-Farnesyl diphosphate (R02003, EC 2.5.1.10). Catalysed by geranylgeranyl diphosphate synthase, type II: Fjoh_1263.
Step 3: trans,trans-Farnesyl diphosphate + Isopentenyl diphosphate => Geranylgeranyl diphosphate. trans,trans-Farnesyl diphosphate + Isopentenyl diphosphate <=> Diphosphate + Geranylgeranyl diphosphate (R02061, EC 2.5.1.29). Catalysed by geranylgeranyl diphosphate synthase, type II: Fjoh_1263.

Reaction sequence 2 (genes listed for only part of it)
Step 1: Acetyl-CoA <=> Acetoacetyl-CoA. 2 Acetyl-CoA <=> CoA + Acetoacetyl-CoA (R00238, EC 2.3.1.9). Catalysed by acetyl-CoA C-acetyltransferase: Fjoh_3321, Fjoh_4612.
Step 2: Acetoacetyl-CoA + Acetyl-CoA => (S)-3-Hydroxy-3-methylglutaryl-CoA. (S)-3-Hydroxy-3-methylglutaryl-CoA + CoA <=> Acetyl-CoA + H2O + Acetoacetyl-CoA (R01978, EC 2.3.3.10). Catalysed by hydroxymethylglutaryl-CoA synthase: Fjoh_0678.
Step 3: (S)-3-Hydroxy-3-methylglutaryl-CoA => (R)-Mevalonate. Reaction R02082. No gene is listed for this step.
Step 4: (R)-Mevalonate => (R)-5-Phosphomevalonate. ATP + (R)-Mevalonate <=> ADP + (R)-5-Phosphomevalonate (R02245, EC 2.7.1.36). Catalysed by mevalonate kinase: Fjoh_1387.
Step 5: (R)-5-Phosphomevalonate => (R)-5-Diphosphomevalonate. Reaction R03245. No gene is listed for this step.
Step 6: (R)-5-Diphosphomevalonate => Isopentenyl diphosphate. ATP + (R)-5-Diphosphomevalonate <=> ADP + Orthophosphate + Isopentenyl diphosphate + CO2 (R01121, EC 4.1.1.33). Catalysed by diphosphomevalonate decarboxylase: Fjoh_1389.
Step 7: Isopentenyl diphosphate <=> Dimethylallyl diphosphate (R01123, EC 5.3.3.2). Catalysed by isopentenyl-diphosphate Delta-isomerase: Fjoh_0269.

Further reactions
- (S)-3-Hydroxy-3-methylglutaryl-CoA <=> (R)-Mevalonate. (R)-Mevalonate + CoA + 2 NAD+ <=> (S)-3-Hydroxy-3-methylglutaryl-CoA + 2 NADH + 2 H+ (R02081, EC 1.1.1.88). Catalysed by hydroxymethylglutaryl-CoA reductase: Fjoh_1418.
- D-Glyceraldehyde 3-phosphate + Pyruvate <=> 1-Deoxy-D-xylulose 5-phosphate. Pyruvate + D-Glyceraldehyde 3-phosphate <=> 1-Deoxy-D-xylulose 5-phosphate + CO2 (R05636, EC 2.2.1.7). Catalysed by 1-deoxy-D-xylulose-5-phosphate synthase: Fjoh_1523.
- trans,trans-Farnesyl diphosphate => di-trans,poly-cis-Undecaprenyl diphosphate. trans,trans-Farnesyl diphosphate + 8 Isopentenyl diphosphate <=> di-trans,poly-cis-Undecaprenyl diphosphate + 8 Diphosphate (R06447, EC 2.5.1.31). Catalysed by undecaprenyl diphosphate synthase: Fjoh_1691.
- trans,trans-Farnesyl diphosphate => all-trans-Octaprenyl diphosphate. trans,trans-Farnesyl diphosphate + 5 Isopentenyl diphosphate <=> all-trans-Octaprenyl diphosphate + 5 Diphosphate (R09248, EC 2.5.1.90). Catalysed by octaprenyl-diphosphate synthase: Fjoh_1784.

Compounds on the reference map, across all species
Pyruvate; Acetyl-CoA; D-Glyceraldehyde 3-phosphate; Isopentenyl diphosphate; Dimethylallyl diphosphate; Acetoacetyl-CoA; Geranyl diphosphate; Geranylgeranyl diphosphate; (S)-3-Hydroxy-3-methylglutaryl-CoA; (R)-Mevalonate; trans,trans-Farnesyl diphosphate; (R)-5-Phosphomevalonate; (2E,6E)-Farnesol; (R)-5-Diphosphomevalonate; all-trans-Hexaprenyl diphosphate; cis-1,4-Polyisoprene; 2-trans,6-trans-Farnesal; all-trans-Nonaprenyl diphosphate; all-trans-Octaprenyl diphosphate; all-trans-Heptaprenyl diphosphate; all-trans-Pentaprenyl diphosphate; Protein C-terminal S-farnesyl-L-cysteine; di-trans,poly-cis-Undecaprenyl diphosphate; Protein C-terminal S-farnesyl-L-cysteine methyl ester; Phytyl diphosphate; ditrans,polycis-Polyprenyl diphosphate; Polyprenol; 2-C-Methyl-D-erythritol 4-phosphate; 4-(Cytidine 5'-diphospho)-2-C-methyl-D-erythritol; 2-Phospho-4-(cytidine 5'-diphospho)-2-C-methyl-D-erythritol; 1-Deoxy-D-xylulose 5-phosphate; 2-C-Methyl-D-erythritol 2,4-cyclodiphosphate; 1-Hydroxy-2-methyl-2-butenyl 4-diphosphate; Isoprene; 2-cis,6-trans-Farnesyl diphosphate; all-trans-Decaprenyl diphosphate; trans,octacis-Decaprenyl diphosphate; Farnesylcysteine; 2-cis,6-cis-Farnesyl diphosphate; tritrans,heptacis-Undecaprenyl diphosphate; trans,polycis-Polyprenyl diphosphate; S-Farnesyl protein; trans,trans-Farnesyl phosphate; Isopentenyl phosphate; (R)-Mevalonate 3-phosphate; (R)-Mevalonate 3,5-bisphosphate; trans-Anhydromevalonate 5-phosphate

This pathway is Terpenoid backbone biosynthesis - Flavobacterium johnsoniae UW101.
KEGG pathway fjo00900
Class: Metabolism > Metabolism of terpenoids and polyketides

Terpenoids, also known as isoprenoids, are a large class of natural products consisting of isoprene (C5) units. There are two biosynthetic pathways, the mevalonate pathway and the non-mevalonate pathway or the MEP/DOXP pathway, for the terpenoid building blocks: isopentenyl diphosphate (IPP) and dimethylallyl diphosphate (DMAPP). The action of prenyltransferases then generates higher-order building blocks: geranyl diphosphate (GPP), farsenyl diphosphate (FPP), and geranylgeranyl diphosphate (GGPP), which are the precursors of monoterpenoids (C10), sesquiterpenoids (C15), and diterpenoids (C20), respectively. Condensation of these building blocks gives rise to the precursors of sterols (C30) and carotenoids (C40). The MEP/DOXP pathway is absent in higher animals and fungi, but in green plants the MEP/DOXP and mevalonate pathways co-exist in separate cellular compartments. The MEP/DOXP pathway, operating in the plastids, is responsible for the formation of essential oil monoterpenes and linalyl acetate, some sesquiterpenes, diterpenes, and carotenoids and phytol. The mevalonate pathway, operating in the cytosol, gives rise to triterpenes, sterols, and most sesquiterpenes.

Modules complete in this genome
- C10-C20 isoprenoid biosynthesis, bacteria (M00364)

Related pathways
- Glycolysis / Gluconeogenesis; Ubiquinone and other terpenoid-quinone biosynthesis; Cysteine and methionine metabolism; Carotenoid biosynthesis
